Organism: Oryza punctata. Proteins placed by automatic annotation (unreviewed entries).

Member: prostaglandin-E synthase (EC 5.3.99.3). Genes: OPUNC04G04360 (A0A0E0KNC2)
  prostaglandin H2 = prostaglandin E2 [RHEA:12893]
  prostaglandin H2 = (12S)-hydroxy-(5Z,8E,10E)-heptadecatrienoate + malonaldehyde [RHEA:48644]

Pathway: prostaglandin biosynthesis (lipid metabolism) in Oryza punctata.
